Glycine, serine and threonine metabolism - Pseudomonas glycinae
KEGG pathway pgy00260
Organism: Pseudomonas glycinae (Prokaryotes > Bacteria > other Gammaproteobacteria > Pseudomonas)
Projected from a reference pathway through KEGG orthologs, so not all of it need apply to this organism.
Class: Metabolism > Amino acid metabolism

Serine is derived from 3-phospho-D-glycerate, an intermediate of glycolysis, and glycine is derived from serine. Threonine is an essential amino acid, which animals cannot synthesize. In bacteria and plants, threonine is derived from aspartate.

## Betaine degradation, bacteria, betaine => pyruvate (module M00975, complete in this genome)
(1) Betaine => N,N-Dimethylglycine. Betaine + NADH + H+ + Oxygen <=> N,N-Dimethylglycine + NAD+ + Formaldehyde + H2O (R13016, EC 1.14.13.251). Catalysed by glycine betaine monooxygenase A: AWU82_08805; glycine betaine monooxygenase B: AWU82_08810.
(2) N,N-Dimethylglycine => Sarcosine. N,N-Dimethylglycine + 2 Oxidized ferredoxin + H2O <=> Sarcosine + Formaldehyde + 2 Reduced ferredoxin + 2 H+ (R13028, EC 1.5.7.3). Catalysed by N,N-dimethylglycine/sarcosine dehydrogenase: AWU82_08770; N,N-dimethylglycine/sarcosine dehydrogenase ferredoxin subunit: AWU82_08775; N,N-dimethylglycine/sarcosine catabolism electron transfer flavoprotein subunit alpha: AWU82_08780; N,N-dimethylglycine/sarcosine catabolism electron transfer flavoprotein subunit beta: AWU82_08785.
(3) Sarcosine => Glycine. Sarcosine + H2O + Oxygen <=> Glycine + Formaldehyde + Hydrogen peroxide (R00610, EC 1.5.3.1). Catalysed by sarcosine oxidase, subunit alpha: AWU82_08870; sarcosine oxidase, subunit beta: AWU82_08860; sarcosine oxidase, subunit delta: AWU82_08865; sarcosine oxidase, subunit gamma: AWU82_08875. Alternatively: Sarcosine + Tetrahydrofolate + Oxygen <=> Glycine + 5,10-Methylenetetrahydrofolate + Hydrogen peroxide (R12967, EC 1.5.3.24). Catalysed by sarcosine oxidase, subunit alpha: AWU82_08870; sarcosine oxidase, subunit beta: AWU82_08860; sarcosine oxidase, subunit delta: AWU82_08865; sarcosine oxidase, subunit gamma: AWU82_08875. Alternatively: Sarcosine + 2 Oxidized ferredoxin + H2O <=> Glycine + Formaldehyde + 2 Reduced ferredoxin + 2 H+ (R13029, EC 1.5.7.3). Catalysed by N,N-dimethylglycine/sarcosine dehydrogenase: AWU82_08770; N,N-dimethylglycine/sarcosine dehydrogenase ferredoxin subunit: AWU82_08775; N,N-dimethylglycine/sarcosine catabolism electron transfer flavoprotein subunit alpha: AWU82_08780; N,N-dimethylglycine/sarcosine catabolism electron transfer flavoprotein subunit beta: AWU82_08785.
(4) Glycine <=> L-Serine. 5,10-Methylenetetrahydrofolate + Glycine + H2O <=> Tetrahydrofolate + L-Serine (R00945, EC 2.1.2.1). Catalysed by glycine hydroxymethyltransferase: glyA (AWU82_08855), glyA (AWU82_16535).
(5) L-Serine => Pyruvate. L-Serine <=> Pyruvate + Ammonia (R00220, EC 4.3.1.17, 4.3.1.19). Catalysed by L-serine dehydratase: AWU82_08695, AWU82_19265, AWU82_25960; threonine dehydratase: ilvA (AWU82_07945), AWU82_17705.

## Threonine biosynthesis, aspartate => homoserine => threonine (module M00018, complete in this genome)
(1) L-Aspartate => 4-Phospho-L-aspartate. ATP + L-Aspartate <=> ADP + 4-Phospho-L-aspartate (R00480, EC 2.7.2.4). Catalysed by aspartate kinase: AWU82_25375.
(2) 4-Phospho-L-aspartate => L-Aspartate 4-semialdehyde. L-Aspartate 4-semialdehyde + Orthophosphate + NADP+ <=> 4-Phospho-L-aspartate + NADPH + H+ (R02291, EC 1.2.1.11). Catalysed by aspartate-semialdehyde dehydrogenase: asd (AWU82_02455).
(3) L-Aspartate 4-semialdehyde <=> L-Homoserine. L-Homoserine + NAD+ <=> L-Aspartate 4-semialdehyde + NADH + H+ (R01773, EC 1.1.1.3). Catalysed by homoserine dehydrogenase: AWU82_18740, AWU82_29365. Alternatively: L-Homoserine + NADP+ <=> L-Aspartate 4-semialdehyde + NADPH + H+ (R01775, EC 1.1.1.3). Catalysed by homoserine dehydrogenase: AWU82_18740, AWU82_29365.
(4) L-Homoserine => O-Phospho-L-homoserine. ATP + L-Homoserine <=> ADP + O-Phospho-L-homoserine (R01771, EC 2.7.1.39). Catalysed by phosphoserine / homoserine phosphotransferase: thrH (AWU82_01755); homoserine kinase type II: AWU82_06115.
(5) O-Phospho-L-homoserine => L-Threonine. O-Phospho-L-homoserine + H2O <=> L-Threonine + Orthophosphate (R01466, EC 4.2.3.1). Catalysed by threonine synthase: AWU82_18735, AWU82_29370.

## Serine biosynthesis, glycerate-3P => serine (module M00020, complete in this genome)
(1) 3-Phospho-D-glycerate <=> 3-Phosphonooxypyruvate. 3-Phospho-D-glycerate + NAD+ <=> 3-Phosphonooxypyruvate + NADH + H+ (R01513, EC 1.1.1.95). Catalysed by D-3-phosphoglycerate dehydrogenase / 2-oxoglutarate reductase: AWU82_07915, AWU82_15630.
(2) 3-Phosphonooxypyruvate <=> O-Phospho-L-serine. O-Phospho-L-serine + 2-Oxoglutarate <=> 3-Phosphonooxypyruvate + L-Glutamate (R04173, EC 2.6.1.52). Catalysed by phosphoserine aminotransferase: AWU82_24360.
(3) O-Phospho-L-serine => L-Serine. O-Phospho-L-serine + H2O <=> L-Serine + Orthophosphate (R00582, EC 3.1.3.3). Catalysed by phosphoserine phosphatase: serB (AWU82_04195); phosphoserine / homoserine phosphotransferase: thrH.

## Betaine biosynthesis, choline => betaine (module M00555, complete in this genome)
(1) Choline => Betaine aldehyde. Choline + Acceptor <=> Betaine aldehyde + Reduced acceptor (R01025, EC 1.1.99.1). Catalysed by choline dehydrogenase: betA (AWU82_08660).
(2) Betaine aldehyde => Betaine. Betaine aldehyde + NAD+ + H2O <=> Betaine + NADH + 2 H+ (R02565, EC 1.2.1.8). Catalysed by betaine-aldehyde dehydrogenase: AWU82_08665, AWU82_26365. Alternatively: Betaine aldehyde + NADP+ + H2O <=> Betaine + NADPH + 2 H+ (R02566, EC 1.2.1.8). Catalysed by betaine-aldehyde dehydrogenase: AWU82_08665, AWU82_26365.

## Glycine cleavage system (module M00621, complete in this genome)
(1) Glycine + Lipoylprotein <=> [Protein]-S8-aminomethyldihydrolipoyllysine + CO2 (R03425, EC 1.4.4.2). Catalysed by glycine cleavage system P protein (glycine dehydrogenase): AWU82_07720, gcvP (AWU82_25955).
(2) [Protein]-S8-aminomethyldihydrolipoyllysine + Tetrahydrofolate <=> Dihydrolipoylprotein + 5,10-Methylenetetrahydrofolate + Ammonia (R04125, EC 2.1.2.10). Catalysed by glycine cleavage system T protein (aminomethyltransferase): gcvT (AWU82_07710), gcvT (AWU82_25965).
(3) Dihydrolipoylprotein => Lipoylprotein. Dihydrolipoylprotein + NAD+ <=> Lipoylprotein + NADH + H+ (R03815, EC 1.8.1.4). Catalysed by dihydrolipoyl dehydrogenase: lpdA (AWU82_01040), lpdA (AWU82_06590), lpdA (AWU82_09965).
(4) From the substrate of step 2: Glycine + Tetrahydrofolate => Ammonia + 5,10-Methylenetetrahydrofolate. Glycine + Tetrahydrofolate + NAD+ <=> 5,10-Methylenetetrahydrofolate + Ammonia + CO2 + NADH + H+ (R01221, EC 1.4.1.27). Catalysed by glycine cleavage system P protein (glycine dehydrogenase): AWU82_07720, gcvP; dihydrolipoyl dehydrogenase: lpdA; glycine cleavage system T protein (aminomethyltransferase): gcvT; glycine cleavage system H protein: gcvH (AWU82_07715), gcvH (AWU82_25950).

## Cysteine biosynthesis, homocysteine + serine => cysteine (module M00338, complete in this genome)
(1) L-Serine + L-Homocysteine => L-Cystathionine. L-Serine + L-Homocysteine <=> L-Cystathionine + H2O (R01290, EC 4.2.1.22). Catalysed by cystathionine beta-synthase: AWU82_09560.
(2) L-Cystathionine <=> L-Cysteine. L-Cystathionine + H2O <=> L-Cysteine + Ammonia + 2-Oxobutanoate (R01001, EC 4.4.1.1). Catalysed by cystathionine gamma-lyase: AWU82_09565.

## Further reactions
- L-Aspartate 4-semialdehyde => L-2,4-Diaminobutanoate. L-Glutamate + L-Aspartate 4-semialdehyde <=> 2-Oxoglutarate + L-2,4-Diaminobutanoate (R06977, EC 2.6.1.76). Catalysed by diaminobutyrate-2-oxoglutarate transaminase: AWU82_00250.
- L-Threonine <=> Glycine. L-Threonine <=> Glycine + Acetaldehyde (R00751, EC 4.1.2.48). Catalysed by threonine aldolase: AWU82_08845, AWU82_25385.
- Aminoacetone => Methylglyoxal. Aminoacetone + H2O + Oxygen <=> Methylglyoxal + Ammonia + Hydrogen peroxide (R02529, EC 1.4.3.4). Catalysed by monoamine oxidase: AWU82_08425.
- Glycine <=> L-Allothreonine. L-Allothreonine <=> Glycine + Acetaldehyde (R06171, EC 4.1.2.48). Catalysed by threonine aldolase: AWU82_08845, AWU82_25385.
- L-Threonine => 2-Oxobutanoate. L-Threonine <=> 2-Oxobutanoate + Ammonia (R00996, EC 4.3.1.19). Catalysed by threonine dehydratase: ilvA, AWU82_17705.
- D-Serine <=> Pyruvate. D-Serine <=> Pyruvate + Ammonia (R00221, EC 4.3.1.18). Catalysed by D-serine dehydratase: AWU82_12775.
- L-Serine => L-Cysteine. L-Serine + Hydrogen sulfide <=> L-Cysteine + H2O (R00891, EC 4.2.1.22). Catalysed by cystathionine beta-synthase: AWU82_09560.
- L-Serine => Phosphatidylserine. CDP-diacylglycerol + L-Serine <=> CMP + Phosphatidylserine (R01800, EC 2.7.8.8). Catalysed by CDP-diacylglycerol---serine O-phosphatidyltransferase: AWU82_13230; CDP-diacylglycerol---serine O-phosphatidyltransferase: pssA (AWU82_16030).
- L-Serine => L-Tryptophan. L-Serine + Indoleglycerol phosphate <=> L-Tryptophan + D-Glyceraldehyde 3-phosphate + H2O (R02722, EC 4.2.1.20). Catalysed by tryptophan synthase alpha chain: AWU82_05230; tryptophan synthase beta chain: trpB (AWU82_05235).
- D-Glycerate <=> Hydroxypyruvate. D-Glycerate + NAD+ <=> Hydroxypyruvate + NADH + H+ (R01388, EC 1.1.1.29, 1.1.1.81). Catalysed by glycerate dehydrogenase: AWU82_27680; glyoxylate/hydroxypyruvate/2-ketogluconate reductase: AWU82_19190; glyoxylate/hydroxypyruvate reductase: AWU82_12115.
- D-Glycerate <=> Hydroxypyruvate. D-Glycerate + NADP+ <=> Hydroxypyruvate + NADPH + H+ (R01392, EC 1.1.1.79, 1.1.1.81). Catalysed by glyoxylate/hydroxypyruvate/2-ketogluconate reductase: AWU82_19190; glyoxylate/hydroxypyruvate reductase: AWU82_12115.
- D-Glycerate => 2-Phospho-D-glycerate. D-Glycerate + ATP <=> 2-Phospho-D-glycerate + ADP (R08572, EC 2.7.1.165). Catalysed by glycerate 2-kinase: AWU82_13090; glycerate 2-kinase: AWU82_00925.
- 2-Phospho-D-glycerate <=> 3-Phospho-D-glycerate (R01518, EC 5.4.2.12). Catalysed by 2,3-bisphosphoglycerate-independent phosphoglycerate mutase: AWU82_21495.

## Modules complete in this genome
- Serine biosynthesis, glycerate-3P => serine (M00020)
- Cysteine biosynthesis, homocysteine + serine => cysteine (M00338)
- Threonine biosynthesis, aspartate => homoserine => threonine (M00018)
- Betaine biosynthesis, choline => betaine (M00555)
- Glycine cleavage system (M00621)
- Betaine degradation, bacteria, betaine => pyruvate (M00975)
